Molybdopterin biosynthesis in Kineococcus aurantiacus

Class: Cofactor biosynthesis. Proteins placed by automatic annotation (unreviewed entries).

Member: molybdopterin molybdotransferase (EC 2.10.1.1). Genes: BJ968_001098 (A0A7Y9AT92)
  adenylyl-molybdopterin + molybdate = Mo-molybdopterin + AMP + H(+) [RHEA:35047]
Member: GTP 3',8-cyclase (EC 4.1.99.22). Genes: moaA (BJ968_001023, A0A7Y9AT22)
  GTP + AH2 + S-adenosyl-L-methionine = (8S)-3',8-cyclo-7,8-dihydroguanosine 5'-triphosphate + 5'-deoxyadenosine + L-methionine + A + H(+) [RHEA:49576]
Member: cyclic pyranopterin monophosphate synthase (EC 4.6.1.17). Genes: moaC (BJ968_001097, A0A7Y9AT29)
  (8S)-3',8-cyclo-7,8-dihydroguanosine 5'-triphosphate = cyclic pyranopterin phosphate + diphosphate [RHEA:49580]
Other members. Genes: BJ968_001096 (A0A7Y9ATP9)
